L-methionine biosynthesis via salvage pathway in Sulfurimonas hongkongensis

Class: Amino-acid biosynthesis. Proteins placed by automatic annotation (unreviewed entries).

Other members. Genes: M947_09070 (T0KQ64)
